Organism: Shouchella lehensis G1. Proteins placed by automatic annotation (unreviewed entries).

Sub-pathway: (S)-tetrahydrodipicolinate from L-aspartate
Step 1 of 4: aspartate kinase (EC 2.7.2.4). Genes: BleG1_1573 (A0A060LSC4), BleG1_2202 (A0A060LYC4)
  L-aspartate + ATP = 4-phospho-L-aspartate + ADP [RHEA:23776]
Step 2 of 4: aspartate-semialdehyde dehydrogenase (EC 1.2.1.11). Genes: asd (BleG1_2203, A0A060LU71)
  L-aspartate 4-semialdehyde + phosphate + NADP(+) = 4-phospho-L-aspartate + NADPH + H(+) [RHEA:24284]
Step 3 of 4: 4-hydroxy-tetrahydrodipicolinate synthase (EC 4.3.3.7). Genes: dapA (BleG1_1960, A0A060M1X0), dapA (BleG1_2201, A0A060M3V4)
  L-aspartate 4-semialdehyde + pyruvate = (2S,4S)-4-hydroxy-2,3,4,5-tetrahydrodipicolinate + H2O + H(+) [RHEA:34171]
Step 4 of 4: 4-hydroxy-tetrahydrodipicolinate reductase (EC 1.17.1.8). Genes: dapB (BleG1_2007, A0A060LXU8)
  (S)-2,3,4,5-tetrahydrodipicolinate + NADP(+) + H2O = (2S,4S)-4-hydroxy-2,3,4,5-tetrahydrodipicolinate + NADPH + H(+) [RHEA:35331]
  (S)-2,3,4,5-tetrahydrodipicolinate + NAD(+) + H2O = (2S,4S)-4-hydroxy-2,3,4,5-tetrahydrodipicolinate + NADH + H(+) [RHEA:35323]

Sub-pathway: LL-2,6-diaminopimelate from (S)-tetrahydrodipicolinate (acetylase route)
Step 1 of 3: tetrahydrodipicolinate N-acetyltransferase (EC 2.3.1.89). Genes: dapH (BleG1_2412, A0A060LYZ5)
  (S)-2,3,4,5-tetrahydrodipicolinate + acetyl-CoA + H2O = L-2-acetamido-6-oxoheptanedioate + CoA [RHEA:13085]
Step 3 of 3: N-acetyldiaminopimelate deacetylase (EC 3.5.1.47). Genes: BleG1_2410 (A0A060M372)
  N-acetyl-(2S,6S)-2,6-diaminopimelate + H2O = (2S,6S)-2,6-diaminopimelate + acetate [RHEA:20405]

Sub-pathway: DL-2,6-diaminopimelate from LL-2,6-diaminopimelate
Step 1 of 1: diaminopimelate epimerase (EC 5.1.1.7). Genes: dapF (BleG1_2932, A0A060LW71)
  (2S,6S)-2,6-diaminopimelate = meso-2,6-diaminopimelate [RHEA:15393]

Sub-pathway: L-lysine from DL-2,6-diaminopimelate
Step 1 of 1: diaminopimelate decarboxylase (EC 4.1.1.20). Genes: lysA (BleG1_1634, A0A060LVG5)
  meso-2,6-diaminopimelate + H(+) = L-lysine + CO2 [RHEA:15101]

Pathway: L-lysine biosynthesis via DAP pathway (amino-acid biosynthesis) in Shouchella lehensis G1.
